Organism: Oryza sativa Kitaake
Source: MapMan bin assignment (PLAZA 5.0)

Component (1):
OsKitaake03g160000

Component (1):
OsKitaake09g011400

MapMan bin: RNA processing > RNA modification > adenosine deamination > TAD2-TAD3 tRNA adenosine deaminase complex
Identifier: 16.5.1.2
Parent bin: RNA processing > RNA modification > adenosine deamination
Child terms with annotated genes: RNA processing > RNA modification > adenosine deamination > TAD2-TAD3 tRNA adenosine deaminase complex > component TAD2 (1); RNA processing > RNA modification > adenosine deamination > TAD2-TAD3 tRNA adenosine deaminase complex > component TAD3 (1)
